A KEGG organism pathway
Organism: Anomalospiza imberbis (cuckoo-finch) (Eukaryotes > Animals > Birds > Passeriformes)
Projected from a reference pathway through KEGG orthologs, so not all of it need apply to this organism.
Only part of this genome's gene assignments is listed here.

[Reaction sequence 1]
1. Lactosylceramide => Lc3Cer. UDP-N-acetyl-D-glucosamine + Lactosylceramide <=> UDP + Lc3Cer (R05971, EC 2.4.1.206). Catalysed by beta-1,3-N-acetylglucosaminyltransferase 5: B3GNT5 (137479810).
2. Lc3Cer => Lc4Cer. UDP-D-galactose + Lc3Cer <=> UDP + Lc4Cer (R06006, EC 2.4.1.86). Catalysed by beta-1,3-galactosyltransferase 1: B3GALT1 (137477091).

[Further reactions]
* Lc3Cer => Paragloboside. UDP-D-galactose + Lc3Cer <=> UDP + Paragloboside (R05977, EC 2.4.1.-). Catalysed by beta-1,4-galactosyltransferase 1: B4GALT1 (137465107); beta-1,4-galactosyltransferase 2: B4GALT2 (137478937).
* Lc4Cer => 3'-isoLM1. CMP-N-acetylneuraminate + Lc4Cer <=> CMP + 3'-isoLM1 (R06153, EC 2.4.3.6). Catalysed by N-acetyllactosaminide alpha-2,3-sialyltransferase (sialyltransferase 6): ST3GAL3 (137478931).
* IV2Fuc-Lc4Cer => Type IA glycolipid. UDP-N-acetyl-D-galactosamine + IV2Fuc-Lc4Cer <=> UDP + Type IA glycolipid (R06167, EC 2.4.1.40). Catalysed by histo-blood group ABO system transferase: 137487082.
* IV2Fuc-Lc4Cer => Type IB glycolipid. UDP-D-galactose + IV2Fuc-Lc4Cer <=> UDP + Type IB glycolipid (R06168, EC 2.4.1.37). Catalysed by histo-blood group ABO system transferase: 137487082.
* Paragloboside => nLc5Cer. UDP-N-acetyl-D-glucosamine + Paragloboside <=> UDP + nLc5Cer (R05975, EC 2.4.1.149). Catalysed by N-acetyllactosaminide beta-1,3-N-acetylglucosaminyltransferase: B3GNT2 (137471844).
* nLc5Cer => nLc6Cer. UDP-D-galactose + nLc5Cer <=> UDP + nLc6Cer (R06033, EC 2.4.1.-). Catalysed by beta-1,4-galactosyltransferase 1: B4GALT1.
* nLc6Cer => nLc7Cer. UDP-N-acetyl-D-glucosamine + nLc6Cer <=> UDP + nLc7Cer (R05974, EC 2.4.1.149). Catalysed by N-acetyllactosaminide beta-1,3-N-acetylglucosaminyltransferase: B3GNT2.
* VI2Fuc-nLc6 => (Gal)3 (Glc)1 (GlcNAc)2 (LFuc)2 (Cer)1. GDP-L-fucose + VI2Fuc-nLc6 <=> GDP + G00081 (R06076, EC 2.4.1.152). Catalysed by 4-galactosyl-N-acetylglucosaminide 3-alpha-L-fucosyltransferase: FUT9 (137470570).
* (Gal)3 (Glc)1 (GlcNAc)2 (LFuc)2 (Cer)1 => Trifucosyl Lewis y. GDP-L-fucose + G00081 <=> GDP + Trifucosyl Lewis y (R06227, EC 2.4.1.152). Catalysed by 4-galactosyl-N-acetylglucosaminide 3-alpha-L-fucosyltransferase: FUT9.
* VI2Fuc-nLc6 => (Gal)4 (Glc)1 (GlcNAc)2 (LFuc)1 (Cer)1. UDP-D-galactose + VI2Fuc-nLc6 <=> UDP + G00083 (R06190, EC 2.4.1.37). Catalysed by histo-blood group ABO system transferase: 137487082.
* VI2Fuc-nLc6 => (Gal)3 (GalNAc)1 (Glc)1 (GlcNAc)2 (LFuc)1 (Cer)1. UDP-N-acetyl-D-galactosamine + VI2Fuc-nLc6 <=> UDP + G00072 (R06193, EC 2.4.1.40). Catalysed by histo-blood group ABO system transferase: 137487082.
* nLc6Cer => V3Fuc-nLc6Cer. GDP-L-fucose + nLc6Cer <=> GDP + V3Fuc-nLc6Cer (R06038, EC 2.4.1.152). Catalysed by 4-galactosyl-N-acetylglucosaminide 3-alpha-L-fucosyltransferase: FUT9.
* V3Fuc-nLc6Cer => V3Fuc,III3Fuc-nLc6Cer. GDP-L-fucose + V3Fuc-nLc6Cer <=> GDP + V3Fuc,III3Fuc-nLc6Cer (R06221, EC 2.4.1.152). Catalysed by 4-galactosyl-N-acetylglucosaminide 3-alpha-L-fucosyltransferase: FUT9.
* nLc6Cer => III3Fuc-nLc6Cer. GDP-L-fucose + nLc6Cer <=> GDP + III3Fuc-nLc6Cer (R06230, EC 2.4.1.152). Catalysed by 4-galactosyl-N-acetylglucosaminide 3-alpha-L-fucosyltransferase: FUT9.
* IV2Fuc-nLc4Cer => Type II B antigen. UDP-D-galactose + IV2Fuc-nLc4Cer <=> UDP + Type II B antigen (R06029, EC 2.4.1.37). Catalysed by histo-blood group ABO system transferase: 137487082.
* IV2Fuc-nLc4Cer => III3,IV2Fuc-nLc4Cer. GDP-L-fucose + IV2Fuc-nLc4Cer <=> GDP + III3,IV2Fuc-nLc4Cer (R06095, EC 2.4.1.152). Catalysed by 4-galactosyl-N-acetylglucosaminide 3-alpha-L-fucosyltransferase: FUT9.
* IV2Fuc-nLc4Cer => Type II A antigen. UDP-N-acetyl-D-galactosamine + IV2Fuc-nLc4Cer <=> UDP + Type II A antigen (R06187, EC 2.4.1.40). Catalysed by histo-blood group ABO system transferase: 137487082.
* Paragloboside => III3Fuc-nLc4Cer. GDP-L-fucose + Paragloboside <=> GDP + III3Fuc-nLc4Cer (R06025, EC 2.4.1.152). Catalysed by 4-galactosyl-N-acetylglucosaminide 3-alpha-L-fucosyltransferase: FUT9.
* Sialyl-3-paragloboside => 3',8'-LD1. CMP-N-acetylneuraminate + Sialyl-3-paragloboside <=> CMP + 3',8'-LD1 (R06032, EC 2.4.3.8). Catalysed by alpha-N-acetylneuraminate alpha-2,8-sialyltransferase (sialyltransferase 8A): ST8SIA1 (137474195).
* Type IIIH glycolipid => Type IIIA glycolipid. UDP-N-acetyl-D-galactosamine + Type IIIH glycolipid <=> UDP + Type IIIA glycolipid (R06197, EC 2.4.1.40). Catalysed by histo-blood group ABO system transferase: 137487082.
* nLc8Cer => (Gal)4 (Glc)1 (GlcNAc)3 (LFuc)1 (Cer)1. GDP-L-fucose + nLc8Cer <=> GDP + G00084 (R06039, EC 2.4.1.152). Catalysed by 4-galactosyl-N-acetylglucosaminide 3-alpha-L-fucosyltransferase: FUT9.
* (Gal)4 (Glc)1 (GlcNAc)3 (LFuc)1 (Cer)1 => (Gal)4 (Glc)1 (GlcNAc)3 (LFuc)2 (Cer)1. GDP-L-fucose + G00084 <=> GDP + G00085 (R06222, EC 2.4.1.152). Catalysed by 4-galactosyl-N-acetylglucosaminide 3-alpha-L-fucosyltransferase: FUT9.
* (Gal)4 (Glc)1 (GlcNAc)3 (LFuc)2 (Cer)1 => (Gal)4 (Glc)1 (GlcNAc)3 (LFuc)3 (Cer)1. GDP-L-fucose + G00085 <=> GDP + G00086 (R06224, EC 2.4.1.152). Catalysed by 4-galactosyl-N-acetylglucosaminide 3-alpha-L-fucosyltransferase: FUT9.
* (Gal)4 (GalNAc)1 (Glc)1 (GlcNAc)2 (LFuc)2 (Cer)1 => Type IIIAb. UDP-N-acetyl-D-galactosamine + G00074 <=> UDP + Type IIIAb (R06191, EC 2.4.1.40). Catalysed by histo-blood group ABO system transferase: 137487082.

The pathway described above: Glycosphingolipid biosynthesis - lacto and neolacto series - Anomalospiza imberbis (cuckoo-finch)
KEGG pathway aib00601
Class: Metabolism > Glycan biosynthesis and metabolism

[Modules complete in this genome]
* Glycosphingolipid biosynthesis, lacto-series, LacCer => Lc4Cer (M00070)
* Glycosphingolipid biosynthesis, neolacto-series, LacCer => nLc4Cer (M00071)
